# Fatty acid elongation - Phanerochaete carnosa
KEGG pathway pco00062
Organism: Phanerochaete carnosa (Eukaryotes > Fungi > Basidiomycetes > Agaricomycetes)
The steps and any description are KEGG's general ones. This genome's genes are matched to them by orthology.
Class: Metabolism > Lipid metabolism

Reactions
  (3S)-3-Hydroxyacyl-CoA <=> trans-2,3-Dehydroacyl-CoA. (3S)-3-Hydroxyacyl-CoA <=> trans-2,3-Dehydroacyl-CoA + H2O (R02685, EC 4.2.1.17). Catalysed by enoyl-CoA hydratase: PHACADRAFT_254035.
  trans-2,3-Dehydroacyl-CoA => Acyl-CoA. Acyl-CoA + NADP+ <=> trans-2,3-Dehydroacyl-CoA + NADPH + H+ (R07162, EC 1.3.1.38). Catalysed by mitochondrial enoyl-[acyl-carrier protein] reductase / trans-2-enoyl-CoA reductase: PHACADRAFT_263603.
  (S)-Hydroxyhexanoyl-CoA <=> trans-Hex-2-enoyl-CoA. (S)-Hydroxyhexanoyl-CoA <=> trans-Hex-2-enoyl-CoA + H2O (R04749, EC 4.2.1.17). Catalysed by enoyl-CoA hydratase: PHACADRAFT_254035.
  trans-Hex-2-enoyl-CoA => Hexanoyl-CoA. trans-Hex-2-enoyl-CoA + NADPH + H+ <=> Hexanoyl-CoA + NADP+ (R06985, EC 1.3.1.38). Catalysed by mitochondrial enoyl-[acyl-carrier protein] reductase / trans-2-enoyl-CoA reductase: PHACADRAFT_263603.
  (S)-3-Hydroxyoctanoyl-CoA <=> trans-Oct-2-enoyl-CoA. (S)-3-Hydroxyoctanoyl-CoA <=> trans-Oct-2-enoyl-CoA + H2O (R04746, EC 4.2.1.17). Catalysed by enoyl-CoA hydratase: PHACADRAFT_254035.
  trans-Oct-2-enoyl-CoA => Octanoyl-CoA. Octanoyl-CoA + NADP+ <=> trans-Oct-2-enoyl-CoA + NADPH + H+ (R03776, EC 1.3.1.38). Catalysed by mitochondrial enoyl-[acyl-carrier protein] reductase / trans-2-enoyl-CoA reductase: PHACADRAFT_263603.
  (S)-Hydroxydecanoyl-CoA <=> trans-Dec-2-enoyl-CoA. (S)-Hydroxydecanoyl-CoA <=> trans-Dec-2-enoyl-CoA + H2O (R04744, EC 4.2.1.17). Catalysed by enoyl-CoA hydratase: PHACADRAFT_254035.
  trans-Dec-2-enoyl-CoA => Decanoyl-CoA. Decanoyl-CoA + NADP+ <=> trans-Dec-2-enoyl-CoA + NADPH + H+ (R04753, EC 1.3.1.38). Catalysed by mitochondrial enoyl-[acyl-carrier protein] reductase / trans-2-enoyl-CoA reductase: PHACADRAFT_263603.
  (S)-3-Hydroxydodecanoyl-CoA <=> 2-trans-Dodecenoyl-CoA. (S)-3-Hydroxydodecanoyl-CoA <=> 2-trans-Dodecenoyl-CoA + H2O (R04170, EC 4.2.1.17). Catalysed by enoyl-CoA hydratase: PHACADRAFT_254035.
  2-trans-Dodecenoyl-CoA => Lauroyl-CoA. Lauroyl-CoA + NADP+ <=> 2-trans-Dodecenoyl-CoA + NADPH + H+ (R03856, EC 1.3.1.38). Catalysed by mitochondrial enoyl-[acyl-carrier protein] reductase / trans-2-enoyl-CoA reductase: PHACADRAFT_263603.
  (S)-3-Hydroxytetradecanoyl-CoA <=> trans-Tetradec-2-enoyl-CoA. (S)-3-Hydroxytetradecanoyl-CoA <=> trans-Tetradec-2-enoyl-CoA + H2O (R04740, EC 4.2.1.17). Catalysed by enoyl-CoA hydratase: PHACADRAFT_254035.
  trans-Tetradec-2-enoyl-CoA => Tetradecanoyl-CoA. Tetradecanoyl-CoA + NADP+ <=> trans-Tetradec-2-enoyl-CoA + NADPH + H+ (R03989, EC 1.3.1.38). Catalysed by mitochondrial enoyl-[acyl-carrier protein] reductase / trans-2-enoyl-CoA reductase: PHACADRAFT_263603.
  (S)-3-Hydroxyhexadecanoyl-CoA <=> trans-Hexadec-2-enoyl-CoA. (S)-3-Hydroxyhexadecanoyl-CoA <=> trans-Hexadec-2-enoyl-CoA + H2O (R04738, EC 4.2.1.17). Catalysed by enoyl-CoA hydratase: PHACADRAFT_254035.
  trans-Hexadec-2-enoyl-CoA => Palmitoyl-CoA. Palmitoyl-CoA + NADP+ <=> trans-Hexadec-2-enoyl-CoA + NADPH + H+ (R01278, EC 1.3.1.38). Catalysed by mitochondrial enoyl-[acyl-carrier protein] reductase / trans-2-enoyl-CoA reductase: PHACADRAFT_263603.
  Palmitoyl-CoA => Hexadecanoic acid. Palmitoyl-CoA + H2O <=> CoA + Hexadecanoic acid (R01274, EC 3.1.2.22). Catalysed by palmitoyl-protein thioesterase: PHACADRAFT_57928.
  Malonyl-CoA + Very-long-chain acyl-CoA => Very-long-chain 3-oxoacyl-CoA. Very-long-chain acyl-CoA + Malonyl-CoA <=> Very-long-chain 3-oxoacyl-CoA + CO2 + CoA (R10825, EC 2.3.1.199). Catalysed by fatty acid elongase 3: PHACADRAFT_180203.
  Very-long-chain 3-oxoacyl-CoA => Very-long-chain (3R)-3-hydroxyacyl-CoA. Very-long-chain (3R)-3-hydroxyacyl-CoA + NADP+ <=> Very-long-chain 3-oxoacyl-CoA + NADPH + H+ (R10826, EC 1.1.1.330). Catalysed by 17beta-estradiol 17-dehydrogenase / very-long-chain 3-oxoacyl-CoA reductase: PHACADRAFT_254970, PHACADRAFT_257722.
  Very-long-chain (3R)-3-hydroxyacyl-CoA => Very-long-chain trans-2,3-dehydroacyl-CoA. Very-long-chain (3R)-3-hydroxyacyl-CoA <=> Very-long-chain trans-2,3-dehydroacyl-CoA + H2O (R10827, EC 4.2.1.134). Catalysed by very-long-chain (3R)-3-hydroxyacyl-CoA dehydratase: PHACADRAFT_258569.
  Very-long-chain trans-2,3-dehydroacyl-CoA => Long-chain acyl-CoA. Very-long-chain acyl-CoA + NADP+ <=> Very-long-chain trans-2,3-dehydroacyl-CoA + NADPH + H+ (R10828, EC 1.3.1.93). Catalysed by very-long-chain enoyl-CoA reductase: PHACADRAFT_89473.

Modules complete in this genome
  Fatty acid elongation in endoplasmic reticulum (M00415)
